Peroxisome - Aliisedimentitalea scapharcae
KEGG pathway asca04146
Organism: Aliisedimentitalea scapharcae (Prokaryotes > Bacteria > Alphaproteobacteria > Aliisedimentitalea)
Projected from a reference pathway through KEGG orthologs, so not all of it need apply to this organism.
Class: Cellular Processes > Transport and catabolism

Genes
* QEZ52_04745: CaiB/BaiF CoA-transferase family protein [K01796; EC 5.1.99.4]
* QEZ52_15105: AMP-binding protein [K01897; EC 6.2.1.3]
* QEZ52_17210: long-chain fatty acid--CoA ligase [K01897; EC 6.2.1.3]
* QEZ52_20155: AMP-binding protein [K01897; EC 6.2.1.3]
* nudC (QEZ52_04210): (GenBank) NAD(+) diphosphatase [K03426; EC 3.6.1.22]
* QEZ52_03875: malonyl-CoA decarboxylase [K01578; EC 4.1.1.9]
* QEZ52_13590: aminotransferase class V-fold PLP-dependent enzyme [K00830; EC 2.6.1.44, 2.6.1.45, 2.6.1.51]
* QEZ52_21440: NADP-dependent isocitrate dehydrogenase [K00031; EC 1.1.1.42]
* QEZ52_21480: NADP-dependent isocitrate dehydrogenase [K00031; EC 1.1.1.42]
* QEZ52_14540: hydroxymethylglutaryl-CoA lyase [K01640; EC 4.1.3.4]
* QEZ52_16595: catalase [K03781; EC 1.11.1.6]
* QEZ52_09110: superoxide dismutase [K04564; EC 1.15.1.1]
* QEZ52_18705
